Sulfur metabolism - Micromonospora tulbaghiae
KEGG pathway mtua00920
Organism: Micromonospora tulbaghiae (Prokaryotes > Bacteria > Actinomycetota > Micromonospora)
Genes are placed on KEGG's reference pathway by orthology. The organism may not use every step.
Class: Metabolism > Energy metabolism

Cysteine biosynthesis, serine => cysteine (module M00021, complete in this genome):
1. L-Serine => O-Acetyl-L-serine. L-Serine + Acetyl-CoA <=> O-Acetyl-L-serine + CoA (R00586, EC 2.3.1.30). Catalysed by serine O-acetyltransferase: CSH63_21890.
2. O-Acetyl-L-serine + Hydrogen sulfide => L-Cysteine. O-Acetyl-L-serine + Hydrogen sulfide <=> L-Cysteine + Acetate (R00897, EC 2.5.1.47). Catalysed by cysteine synthase: CSH63_23500.

Assimilatory sulfate reduction, sulfate => H2S (module M00176, partly present):
1. Sulfate <=> Adenylyl sulfate. ATP + Sulfate <=> Diphosphate + Adenylyl sulfate (R00529, EC 2.7.7.4). Catalysed by sulfate adenylyltransferase subunit 1: CSH63_20710; sulfate adenylyltransferase subunit 2: CSH63_20715; sulfate adenylyltransferase: cysC (CSH63_30595).
2. Adenylyl sulfate => 3'-Phosphoadenylyl sulfate. Reaction R00509. No gene is listed for this step.
3. 3'-Phosphoadenylyl sulfate => Sulfite. Thioredoxin + 3'-Phosphoadenylyl sulfate <=> Thioredoxin disulfide + Sulfite + Adenosine 3',5'-bisphosphate (R02021, EC 1.8.4.8). Catalysed by phosphoadenosine phosphosulfate reductase: CSH63_31195.
4. Sulfite <=> Hydrogen sulfide. Hydrogen sulfide + 6 Oxidized ferredoxin + 3 H2O <=> Sulfite + 6 Reduced ferredoxin + 6 H+ (R00859, EC 1.8.7.1). Catalysed by sulfite reductase (ferredoxin): CSH63_31190.

Further reactions:
* Thiosulfate => Tetrathionate. 2 Thiosulfate + Decylubiquinone <=> Tetrathionate + Decylubiquinol (R07177, EC 1.8.5.2). Catalysed by thiosulfate dehydrogenase (quinone) large subunit: CSH63_07845.
* 3'-Phosphoadenylyl sulfate => Adenylyl sulfate. 3'-Phosphoadenylyl sulfate + H2O <=> Adenylyl sulfate + Orthophosphate (R00508, EC 3.1.3.7). Catalysed by 3'(2'), 5'-bisphosphate nucleotidase: CSH63_20720, CSH63_26765; bifunctional oligoribonuclease and PAP phosphatase NrnA: CSH63_16885.
* O-Succinyl-L-homoserine + Hydrogen sulfide => Succinate + L-Homocysteine. O-Succinyl-L-homoserine + Hydrogen sulfide <=> L-Homocysteine + Succinate (R01288, EC 2.5.1.48). Catalysed by cystathionine gamma-synthase: CSH63_19855.
* Methanethiol => Hydrogen sulfide. Methanethiol + Oxygen + H2O <=> Hydrogen sulfide + Formaldehyde + Hydrogen peroxide (R01851, EC 1.8.3.4). Catalysed by methanethiol oxidase: CSH63_07125.
* Thiosulfate => Sulfite. Thiosulfate + Cyanide ion <=> Sulfite + Thiocyanate (R01931, EC 2.8.1.1). Catalysed by thiosulfate/3-mercaptopyruvate sulfurtransferase: CSH63_16430, CSH63_25870, CSH63_28750.
* Alkanesulfonate => Sulfite. Alkanesulfonate + Reduced FMN + Oxygen <=> Aldehyde + FMN + Sulfite + H2O (R07210, EC 1.14.14.5). Catalysed by FMN reductase: CSH63_12840; alkanesulfonate monooxygenase: CSH63_07145.
* Methanesulfonic acid => Sulfite. Methanesulfonic acid + Reduced FMN + Oxygen <=> FMN + Sulfite + H2O + Formaldehyde (R10206, EC 1.14.14.34, 1.14.14.5). Catalysed by FMN reductase: CSH63_12840; alkanesulfonate monooxygenase: CSH63_07145.

Other genes on the map:
* CSH63_07140: sulfonate ABC transporter substrate-binding protein [K15553]
* CSH63_30915: sulfonate ABC transporter substrate-binding protein [K15553]
* CSH63_07135: ABC transporter permease [K15554]
* CSH63_30905: ABC transporter permease [K15554]
* CSH63_07130: ABC transporter ATP-binding protein [K15555; EC 7.6.2.14]
* CSH63_30910: sulfate ABC transporter ATP-binding protein [K15555; EC 7.6.2.14]

Modules complete in this genome:
* Cysteine biosynthesis, serine => cysteine (M00021)
